Nitrotoluene degradation in unclassified Elusimicrobia (metagenomic species pangenome msp_1281)
Subsystem of Gut microbiome atlas model msp_1281, a genome-scale metabolic model of unclassified Elusimicrobia (metagenomic species pangenome msp_1281). It holds 3 reactions.
The model file names no subsystems; reactions are grouped by the subsystem or pathway that their identifiers have in BiGG, VMH, KEGG or MetaCyc, so a group may be only a fragment of its pathway.

1. rxn07804, EC 1.-.-.-
   2 NADPH + 2 H+ + Trinitrotoluene → H2O + 2 NADP + 4-Hydroxylamino-2,6-dinitrotoluene  (cytosol)

2. rxn07807, EC 1.-.-.-
   2 NADH + 2 H+ + Trinitrotoluene → H2O + 2 NAD + 4-Hydroxylamino-2,6-dinitrotoluene  (cytosol)

3. rxn07832, EC 1.-.-.-
   2 NADH + 2 H+ + Trinitrotoluene ⇌ H2O + 2 NAD + 2-Hydroxylamino-4,6-dinitrotoluene  (cytosol)